One subsystem of Gut microbiome atlas model msp_1826, a genome-scale metabolic model of unclassified Barnesiellaceae (metagenomic species pangenome msp_1826): 4 reactions.
The model file names no subsystems; reactions are grouped by the subsystem or pathway that their identifiers have in BiGG, VMH, KEGG or MetaCyc, so a group may be only a fragment of its pathway.

1. S-Formylglutathione hydrolase, EC 3.1.2.12
   H2O + S-Formylglutathione => GSH + Formate + H+  (cytosol)

2. ATP:D-fructose-6-phosphate 1-phosphotransferase, EC 2.7.1.11
   ATP + D-fructose-6-phosphate => ADP + D-fructose-1,6-bisphosphate  (cytosol)

3. D-Fructose-1,6-bisphosphate 1-phosphohydrolase, EC 3.1.3.11
   H2O + D-fructose-1,6-bisphosphate => Phosphate + H+ + D-fructose-6-phosphate  (cytosol)

4. D-Fructose-1,6-bisphosphate D-glyceraldehyde-3-phosphate-lyase, EC 4.1.2.13
   D-fructose-1,6-bisphosphate <=> Glycerone-phosphate + Glyceraldehyde3-phosphate  (cytosol)

Subsystem: Methane metabolism